Organism: Massilia antarctica P8398, genome GCF_015689335.1 (Betaproteobacteria); 8 of 9 orthologous groups of one pathway present.

- UbiC, Chorismate lyase (COG3161; EC 4.1.3.40): IV454_RS03180 (WP_206092526.1, 196 aa)
- UbiA, 4-hydroxybenzoate polyprenyltransferase (COG0382; EC 2.5.1.39): IV454_RS13620 (WP_206091879.1, 284 aa)
- UbiD, 3-polyprenyl-4-hydroxybenzoate decarboxylase catalytic subunit (COG0043; EC 4.1.1.98): IV454_RS30035 (WP_206089281.1, 494 aa)
- UbiX, 3-polyprenyl-4-hydroxybenzoate decarboxylase partner subunit (COG0163; EC 2.5.1.129): IV454_RS07050 (WP_206090882.1, 202 aa)
- UbiH, 2-polyprenyl-6-methoxyphenol hydroxylase (COG0654; EC 1.14.13.240): IV454_RS05365 (WP_206090637.1, 381 aa), IV454_RS08225 (WP_282961412.1, 383 aa), IV454_RS11745 (WP_206091602.1, 392 aa), IV454_RS12145 (WP_206091660.1, 405 aa), IV454_RS16840 (WP_206092480.1, 790 aa), IV454_RS17600 (WP_206087137.1, 574 aa), IV454_RS26325 (WP_206088571.1, 429 aa), IV454_RS26330 (WP_229521859.1, 371 aa)
- AarF, Probable protein kinase of UbiI (COG0661): IV454_RS11135 (WP_206091501.1, 522 aa)
- UbiG, 2-polyprenyl-6-hydroxyphenol methylase (COG2227; EC 2.1.1.222): IV454_RS00585 (WP_206089736.1, 413 aa), IV454_RS16495 (WP_206092408.1, 231 aa), IV454_RS26130 (WP_206088540.1, 249 aa), IV454_RS29395 (WP_206089178.1, 487 aa)
- COQ7, Demethoxyubiquinone hydroxylase (COG2941; EC 1.14.99.60): IV454_RS13120 (WP_206091804.1, 214 aa)
Not found in this genome: COQ4 (COG5031)

Pathway or system: Ubiquinone biosynthesis.
